L-histidine biosynthesis

Organism: Cannabis sativa Purple Kush
Source: Csativa_pkCyc enzyme list, placed on PMN pathways by enzyme name (computationally predicted pathway/genome database)

Reactions in order:
1. ATP + 5-phospho-α-D-ribose 1-diphosphate <=> 1-(5-phospho-β-D-ribosyl)-ATP + diphosphate (EC 2.4.2.17; ATPPHOSPHORIBOSYLTRANS-RXN)
   enzyme: ATP phosphoribosyltransferase, encoded by PK04523.1
2. 1-(5-phospho-β-D-ribosyl)-ATP + H2O => 1-(5-phospho-β-D-ribosyl)-AMP + diphosphate + H+ (EC 3.6.1.31; HISTPRATPHYD-RXN)
   enzyme: phosphoribosyl-ATP pyrophosphatase, encoded by PK05950.1, PK09291.1
3. 1-(5-phospho-β-D-ribosyl)-AMP + H2O => 1-(5-phospho-β-D-ribosyl)-5-[(5-phosphoribosylamino)methylideneamino]imidazole-4-carboxamide (EC 3.5.4.19; HISTCYCLOHYD-RXN)
   enzyme: phosphoribosyl-AMP cyclohydrolase, encoded by PK05950.1, PK09291.1
4. 1-(5-phospho-β-D-ribosyl)-5-[(5-phosphoribosylamino)methylideneamino]imidazole-4-carboxamide => phosphoribulosylformimino-AICAR-phosphate (EC 5.3.1.16; PRIBFAICARPISOM-RXN)
   enzyme: 1-(5-phosphoribosyl)-5-[(5-phosphoribosylamino)methylideneamino]imidazole-4-carboxamide isomerase, encoded by PK22082.1
5. phosphoribulosylformimino-AICAR-phosphate + L-glutamine => H+ + L-glutamate + D-erythro-1-(imidazol-4-yl)-glycerol 3-phosphate + 5-amino-1-(5-phospho-D-ribosyl)imidazole-4-carboxamide (EC 4.3.2.10; GLUTAMIDOTRANS-RXN)
   enzyme: imidazole glycerol phosphate synthase, encoded by PK14696.1
6. D-erythro-1-(imidazol-4-yl)-glycerol 3-phosphate => 3-(imidazol-4-yl)-2-oxopropyl phosphate + H2O (EC 4.2.1.19; IMIDPHOSDEHYD-RXN)
   enzyme: imidazoleglycerol-phosphate dehydratase, encoded by PK22146.1
7. 3-(imidazol-4-yl)-2-oxopropyl phosphate + L-glutamate <=> L-histidinol phosphate + 2-oxoglutarate (EC 2.6.1.9; HISTAMINOTRANS-RXN)
   enzyme: histidinol-phosphate aminotransferase, encoded by PK26088.1, PK29022.1, PK04178.1, PK17775.1
8. L-histidinol phosphate + H2O => histidinol + phosphate (EC 3.1.3.15; HISTIDPHOS-RXN; location: periplasm (sensu Gram-negative Bacteria), cytosol)
   enzyme: histidinol-phosphatase, encoded by PK19776.1, PK04685.1
9. histidinol + NAD+ <=> H+ + histidinal + NADH (EC 1.1.1.23; HISTOLDEHYD-RXN)
   enzyme: histidinol dehydrogenase, encoded by PK06607.1
10. histidinal + NAD+ + H2O => 2 H+ + L-histidine + NADH (EC 1.1.1.23; HISTALDEHYD-RXN)
   enzyme: histidinal dehydrogenase, encoded by PK06607.1

Genes (13): PK04523.1, PK05950.1, PK09291.1, PK22082.1, PK14696.1, PK22146.1, PK26088.1, PK29022.1, PK04178.1, PK17775.1, PK19776.1, PK04685.1, PK06607.1

Identifier: HISTSYN-PWY
Pathway class: L-histidine Biosynthesis
Linked pathways: 5-amino-1-(5-phospho-D-ribosyl)imidazole-4-carboxamide -> Inosine-5'-phosphate Biosynthesis; 5-phospho-α-D-ribose 1-diphosphate -> PRPP biosynthesis
Evidence in the reference record: experimental

Summary (from the reference record of this pathway):
The pathway in plants is essentially the same as that operating in microorganisms. However, there are a few noteworthy differences between the plant enzymes and the microbial enzymes: 1) the second and third steps are catalyzed by a single bifunctional enzyme in plants. 2) the fifth step, conversion of phosphoribulosylformimino-AICAR-phosphate (BBM III) to D-erythro-1-(imidazol-4-yl)-glycerol 3-phosphate (IGP) and 5-amino-1-(5-phospho-D-ribosyl)imidazole-4-carboxamide (AICAR), requires two catalytic functions, including the transfer of an amide from L-glutamine, and a cyclization reaction. In prokaryotes, these two catalytic activities are encoded by two genes whose proteins form a complex. In yeast and plants, this conversion is catalyzed by a bifunctional enzyme. 3) like the yeast enzyme but unlike the E. coli enzyme, the plant imidazoleglycerol-phosphate dehydratase is a monofunctional enzyme lacking the histidinol phosphatase activity. In all organisms operating the pathway, the enzyme catalyzing the first step is feedback-inhibited by L-histidine. In plants, the entire pathway is located inside the chloroplast. Plant histidine biosynthesis has been recently reviewed in [PMID 16547652]. The overall level of histidine present in Arabidopsis plants seems to be controlled by the activity of the first enzyme in the pathway because overexpression of either AT1G58080 or AT1G09795 increases the total free histidine content measured in the rosette leaves of Arabidopsis plants. Meanwhile, overexpression of seven downstream genes in the pathway fails to increase the histidine levels [PMID 19486323].
